NAD(+) biosynthesis in Cyclobacterium lianum

Class: Cofactor biosynthesis. Proteins placed by automatic annotation (unreviewed entries).

Sub-pathway: nicotinate D-ribonucleotide from nicotinate
Step 1 of 1: nicotinate phosphoribosyltransferase (EC 6.3.4.21). Genes: SAMN04488057_104389 (A0A1M7MP26)
  5-phospho-alpha-D-ribose 1-diphosphate + nicotinate + ATP + H2O = nicotinate beta-D-ribonucleotide + ADP + phosphate + diphosphate [RHEA:36163]

Sub-pathway: quinolinate from L-kynurenine
Step 1 of 3: kynurenine 3-monooxygenase (EC 1.14.13.9). Genes: kmo (SAMN04488057_101261, A0A1M7IAH7)
  L-kynurenine + NADPH + O2 + H(+) = 3-hydroxy-L-kynurenine + NADP(+) + H2O [RHEA:20545]
Step 2 of 3: kynureninase (EC 3.7.1.3). Genes: kynU (SAMN04488057_101260, A0A1M7IAV8)
  L-kynurenine + H2O = anthranilate + L-alanine + H(+) [RHEA:16813]
  3-hydroxy-L-kynurenine + H2O = 3-hydroxyanthranilate + L-alanine + H(+) [RHEA:25143]
Step 3 of 3: 3-hydroxyanthranilate 3,4-dioxygenase (EC 1.13.11.6). Genes: nbaC (SAMN04488057_101259, A0A1M7IB69)
  3-hydroxyanthranilate + O2 = (2Z,4Z)-2-amino-3-carboxymuconate 6-semialdehyde [RHEA:17953]

Sub-pathway: nicotinate D-ribonucleotide from quinolinate
Step 1 of 1: nicotinate-nucleotide diphosphorylase (carboxylating) (EC 2.4.2.19). Genes: SAMN04488057_102323 (A0A1M7K6Y9)
  nicotinate beta-D-ribonucleotide + CO2 + diphosphate = quinolinate + 5-phospho-alpha-D-ribose 1-diphosphate + 2 H(+) [RHEA:12733]

Sub-pathway: deamido-NAD(+) from nicotinate D-ribonucleotide
Step 1 of 1: nicotinate-nucleotide adenylyltransferase (EC 2.7.7.18). Genes: nadD (SAMN04488057_10955, A0A1M7PJF8)
  nicotinate beta-D-ribonucleotide + ATP + H(+) = deamido-NAD(+) + diphosphate [RHEA:22860]

Sub-pathway: NAD(+) from deamido-NAD(+) (L-Gln route)
Step 1 of 1: NAD(+) synthase (glutamine-hydrolyzing) (EC 6.3.5.1). Genes: nadE (SAMN04488057_105157, A0A1M7NBB0)
  deamido-NAD(+) + L-glutamine + ATP + H2O = L-glutamate + AMP + diphosphate + NAD(+) + H(+) [RHEA:24384]
